MapMan bin: Protein biosynthesis > translation elongation > eEF2 mRNA-translocation factor activity > regulatory eEF2 diphthamide-modification > diphthine amidation accessory protein (DPH7)
Species: Quercus lobata
Database: MapMan bin assignment (PLAZA 5.0)
Identifier: 17.5.2.2.7
Parent bin: Protein biosynthesis > translation elongation > eEF2 mRNA-translocation factor activity > regulatory eEF2 diphthamide-modification

Genes assigned to this bin (1):
- LOC115963979 (Transducin/WD40 repeat-like superfamily protein)
